EMBL GEMs Treponema primitia ZAS 2, a genome-scale metabolic model of Treponema primitia ZAS 2: subsystems with one or two reactions
The model file names no subsystems; reactions are grouped by the subsystem or pathway that their identifiers have in BiGG, VMH, KEGG or MetaCyc, so a group may be only a fragment of its pathway.

Urea cycle and metabolism of amino groups
1. 4-Aminobutyraldehyde:NAD+ oxidoreductase (4ABUTD), EC 1.2.1.3
   4-Aminobutanal + H2O + NADP+ → 4-Aminobutanoate + 2 H+ + NADPH  (cytosol)

Lipids
1. Acetyl CoA C acyltransferase  decanoyl CoA (ACACT5r_1), EC 2.3.1.16
   Acetyl-CoA + Decanoyl CoA ⇌ 3-Oxododecanoyl-CoA + CoA  (cytosol)
2. Acyl CoA dehydrogenase  decanoyl CoA (ACOAD4_1), EC 1.1.1, 1.3.99.3
   NAD+ + Decanoyl CoA ⇌ Trans-Dec-2-enoyl-CoA + H+ + NADH  (cytosol)
   Genes: WP_015708811.1

Aminosugars metabolism
1. Phosphoacetylglucosamine mutase (ACGAMPM), EC 5.4.2.3
   N-Acetyl-D-glucosamine 6-phosphate ⇌ N-Acetyl-D-glucosamine 1-phosphate  (cytosol)

Fatty Acid Degradation
1. Acyl-CoA dehydrogenase (butanoyl-CoA) (ACOAD1), EC 1.3.99.2
   Crotonoyl-CoA + H+ + NADH → Butanoyl-CoA + NAD+  (cytosol)
   Genes: WP_015708811.1
2. Acyl-CoA dehydrogenase (hexanoyl-CoA) (ACOAD2), EC 1.3.1.44
   H+ + Trans-Hex-2-enoyl-CoA + NADH → Hexanoyl-CoA (n-C6:0CoA) + NAD+  (cytosol)
   Genes: WP_015708811.1

Riboflavin metabolism
1. ACP1 FMN (ACP1_FMN), EC 3.1.3.2
   FMN + H2O → Phosphate + Riboflavin  (cytosol)
   Genes: WP_015707434.1

Propanoate metabolism
1. Acetyl-CoA synthase (propionate) (ACS2), EC 6.2.1.17
   ATP + CoA + Propionate (n-C3:0) → AMP + Propanoyl-CoA + Diphosphate  (cytosol)
   Genes: WP_015708333.1

Nucleotides
1. Adenylate kinase (d form) (ADKd)
   DAMP + DATP ⇌ 2 DADP  (cytosol)
   Genes: WP_015709195.1
2. Sulfate adenylyltransferase (SADT), EC 2.7.7.4
   ATP + H+ + Sulfate → Adenosine 5'-phosphosulfate + Diphosphate  (cytosol)
   Genes: WP_015706233.1 and WP_041611302.1

Thiamine metabolism
1. 4 amino 5 hydroxymethyl 2 methylpyrimidine synthetase (AHMMPS)
   5-amino-1-(5-phospho-D-ribosyl)imidazole + 2 H+ → 4-Amino-5-hydroxymethyl-2-methylpyrimidine + Glycolaldehyde + Phosphate  (cytosol)

IMP Biosynthesis
1. Phosphoribosylaminoimidazole carboxylase (AIRCr), EC 4.1.1.21
   5-amino-1-(5-phospho-D-ribosyl)imidazole + CO2 ⇌ 5-amino-1-(5-phospho-D-ribosyl)imidazole-4-carboxylate + H+  (cytosol)
   Genes: WP_015706547.1

TCA cycle
1. Pyruvate dehydrogenase (dihydrolipoamide dehydrogenase) reversible (PDHcr), EC 1.8.1.4
   NAD+ + Dihydrolipoamide → H+ + NADH + Lipoamide  (cytosol)
   Genes: WP_015706504.1
2. Oxoglutarate dehydrogenase (lipoamide) (AKGDa), EC 1.2.4.2
   2-Oxoglutarate + H+ + Lipoamide ⇌ CO2 + S Succinyldihydrolipoamide  (cytosol)

Glycerolipid metabolism
1. Alcohol dehydrogenase  glycerol  NADP (ALCD19y), EC 1.1.1.72
   D-Glyceraldehyde + H+ + NADPH → Glycerol + NADP+  (cytosol)
   Genes: WP_015707232.1 or WP_015709693.1

Tryptophan metabolism
1. Aldehyde dehydrogenase (indole-3-acetaldehyde, NAD) (ALDD20x), EC 1.2.1.3
   H2O + NAD+ + Indole 3 acetaldehyde → 2 H+ + NADH + Indole 3 acetate  (cytosol)
2. Tryptophan transaminase (TRPTA), EC 2.6.1.27
   2-Oxoglutarate + L-Tryptophan ⇌ L-Glutamate + Indolepyruvate  (cytosol)
   Genes: WP_015707530.1 or WP_015709067.1 or WP_015709329.1

Phenylalanine, tyrosine and tryptophan biosynthesis
1. Anthranilate synthase 2 (ANS2), EC 4.1.3.27
   Chorismate + Ammonium → Anthranilate + H+ + H2O + Pyruvate  (cytosol)
   Genes: WP_015709626.1 and WP_015709627.1

Sulfur metabolism
1. Adenosine 5'-phosphosulfate reductase; (APSR), EC 1.8.4.10
   Adenosine 5'-phosphosulfate + Reduced thioredoxin → AMP + 2 H+ + Sulfite + Oxidized thioredoxin  (cytosol)
   Genes: WP_015706231.1

Aromatic Compound degradation
1. Benzoate CoA ligase (BCOALIG), EC 6.2.1.25
   ATP + CoA + 4 H+ + Benzoate → AMP + Diphosphate + Benzoyl-CoA  (cytosol)
2. Benzoylsuccinyl-CoA thiolase (BSCT)
   CoA + 4 H+ + O-Succinylbenzoyl-CoA ⇌ Succinyl-CoA + Benzoyl-CoA  (cytosol)

Alternate Carbon and Nitrogen source, Amines and Polyamines Metabolism
1. Betaine-aldehyde dehydrogenase (BETALDHy), EC 1.2.1.8
   Betaine aldehyde + H2O + NADP+ → Glycine betaine + 2 H+ + NADPH  (cytosol)
2. CHOLINE-SULFATASE-RXN (CHOLSH), EC 3.1.6.6
   H2O + Choline sulfate → Choline + H+ + Sulfate  (cytosol)

Starch and sucrose metabolism
1. Beta-glucosidase (BGLA), EC 3.2.1.74
   H2O + Cellobiose → 2 D-Glucose  (cytosol)
   Genes: WP_015708756.1
2. Alpha glucosidase (MALT), EC 3.2.1.20
   H2O + Maltose → 2 D-Glucose  (cytosol)
   Genes: WP_015706259.1

Butanoate metabolism
1. R R  butanediol dehydrogenase (BTDD_RR), EC 1.1.1.4
   NAD+ + R R 2 3 Butanediol ⇌ H+ + NADH + R Acetoin  (cytosol)
   Genes: WP_015706700.1
2. HCO3 equilibration reaction (HCO3E), EC 4.2.1.1
   CO2 + H2O ⇌ H+ + Bicarbonate  (cytosol)
   Genes: none (spontaneous)

Coenzymes and prosthetic groups
1. Biotin synthase (BTS_1), EC 2.8.1.6
   Dethiobiotin + 2 Sulfur → Biotin + H+ + Hydrogen sulfide  (cytosol)
   Genes: WP_015706558.1

Aromatic Compounds Degradation, Toluene Pathway
1. Catechol 2 3 dioxygenase (CAT23DOX), EC 1.13.11.2
   O2 + Catechol → 2-Hydroxymuconate semialdehyde  (cytosol)
   Genes: WP_015708759.1
2. 2 hydroxymuconic semi aldehyde (HMSH), EC 3.7.1.9
   H2O + 2-Hydroxymuconate semialdehyde → Formate + 2 H+ + 2-Oxopent-4-enoate  (cytosol)
   Genes: WP_015708764.1

Cellulose Metabolism
1. Cellobiose phosphorylase (CEPA), EC 2.4.1.20
   Phosphate + Cellobiose ⇌ D-Glucose 1-phosphate + D-Glucose  (cytosol)
   Genes: WP_015708521.1

Other Amino Acid Metabolism
1. Choline dehydrogenase (CHOLD), EC 1.1.1.1
   Choline + NAD+ → Betaine aldehyde + H+ + NADH  (cytosol)
   Genes: WP_015706979.1

Transport, ABC system
1. Choline sulfate ABC transporter (CHOLSabc)
   ATP [cytosol] + H2O [cytosol] + Choline sulfate [periplasm] → ADP [cytosol] + H+ [cytosol] + Phosphate [cytosol] + Choline sulfate [cytosol]

Folate biosynthesis
1. Dihydroneopterin aldolase (DHNPA_1)
   Dihydroneopterin → Glycolaldehyde + 2 Amino 4 hydroxy 6 hydroxymethyl 7 8 dihydropteridine  (cytosol)
2. Dihydropteroate synthase (DHPS)
   4-Aminobenzoate + 2 Amino 4 hydroxy 6 hydroxymethyl 7 8 dihydropteridine → Dihydropteroate + H2O  (cytosol)

Polyprenyl Metabolism
1. Decaprenyl synthase (DPPS), EC 2.5.1.91
   Farnesyl diphosphate + 7 Isopentenyl diphosphate → 7 Diphosphate + All trans Decaprenyl diphosphate  (cytosol)
   Genes: WP_015707553.1
2. Undecaprenyl-diphosphate synthase (UDPDPS)
   Isopentenyl diphosphate + All trans Decaprenyl diphosphate → Diphosphate + Undecaprenyl diphosphate  (cytosol)
   Genes: WP_015707553.1

Fatty acid activation
1. Fatty acid  CoA ligase  hexadecanoate (FACOAL160), EC 6.2.1.3
   ATP + CoA + Hexadecanoate (n-C16:0) → AMP + Palmitoyl-CoA (n-C16:0CoA) + Diphosphate  (cytosol)
   Genes: WP_015706301.1

Phosphate and sulfur
1. FMN dependent monooxygenase  ethanesulfonate (FDMO1)
   O2 + Ethanesulfonate + Flavin mononucleotide reduced → Acetaldehyde + FMN + H+ + H2O + Sulfite  (cytosol)

Membrane bioenergetics
1. FMN reductase  NADPH dependent (FMNRy)
   FMN + H+ + NADPH → NADP+ + Flavin mononucleotide reduced  (cytosol)
   Genes: WP_015708831.1

Xylan Metabolism
1. Alpha-glucuronidase, de-branching xylan (GLCURS1)
   H2O + Xylan (4 backbone units, 1 glcur side chain) ⇌ D-Glucuronate + Xylotetraose  (cytosol)
2. Exo-xylosidase (XYLOS1)
   3 H2O + Xylotetraose ⇌ 4 D-Xylose  (cytosol)
   Genes: WP_015708756.1

Glutamate metabolism
1. Glutamine synthetase (GLNS), EC 6.3.1.2
   ATP + L-Glutamate + Ammonium → ADP + L-Glutamine + H+ + Phosphate  (cytosol)
   Genes: WP_015706770.1
2. Glutamate synthase (NADPH) (GLUSy), EC 1.4.1.13
   2-Oxoglutarate + L-Glutamine + H+ + NADPH → 2 L-Glutamate + NADP+  (cytosol)
   Genes: WP_015706825.1 and WP_015706826.1

Glyoxylate and dicarboxylate metabolism
1. Glyoxylate dehydrogenase (GLXO3r), EC 1.2.3.5
   Glyoxylate + H2O + O2 → H+ + Hydrogen peroxide + Oxalate  (cytosol)

Calvin cycle/Pentose phosphate pathway
1. Glyoxalase I; Ni-dependent (GLYOX_1), EC 4.4.1.5
   (R)-S-Lactoylglutathione ⇌ Reduced glutathione + Methylglyoxal  (cytosol)

Glutathione metabolism
1. Glutathione peridoxase (GTHPi), EC 1.11.1.9
   2 Reduced glutathione + Hydrogen peroxide → Oxidized glutathione + 2 H2O  (cytosol)
   Genes: WP_015706973.1

Nitrite metabolism
1. Hydroxylamine reductase (HAMR), EC 1.7.99.1
   2 H+ + NADH + Hydroxylamine → H2O + NAD+ + Ammonium  (cytosol)
   Genes: WP_015706827.1

Vitamins and Cofactor Biosynthesis
1. 2C-methyl-D-erythritol 2,4 cyclodiphosphate dehydratase (MECDPDH4)
   2-C-methyl-D-erythritol 2,4-cyclodiphosphate + H+ + Ferredoxin (reduced form 4:2) → 1-hydroxy-2-methyl-2-(E)-butenyl 4-diphosphate + H2O + Ferredoxin (oxidized form 4:2)  (cytosol)
   Genes: WP_041611059.1
2. Phosphopantothenate-cysteine ligase (PPNCL), EC 6.3.2.5
   D-4'-Phosphopantothenate + CTP + L-Cysteine → N-((R)-4-Phosphopantothenoyl)-L-cysteine + CDP + H+ + Phosphate  (cytosol)
   Genes: WP_015706331.1

Photosynthesis
1. Mehler reaction (MEHLER), EC 1.6.3.2
   H+ + NADPH + 0.5 O2 → H2O + NADP+  (cytosol)
   Genes: WP_015706535.1

Inositol phosphate metabolism
1. Myo Inositol 1 phosphate synthase (MI1PS), EC 5.5.1.4
   D-Glucose 6-phosphate → 1D-myo-Inositol 1-phosphate  (cytosol)

Nicotinate and nicotinamide metabolism
1. NAPRTase (NAPRT), EC 2.4.2.11
   H+ + Nicotinate + 5-Phospho-alpha-D-ribose 1-diphosphate → Nicotinate D-ribonucleotide + Diphosphate  (cytosol)
   Genes: WP_015706802.1

Purine metabolism
1. Nucleoside diphosphate kinase  ATPIDP (NDPK9), EC 2.7.4.6
   ATP + IDP → ADP + ITP  (cytosol)
   Genes: WP_015709412.1

Biomass and maintenance functions
1. Nucleoside-triphosphatase (ATP) (NTP1), EC 3.6.4.9
   ATP + H2O → ADP + H+ + Phosphate  (cytosol)
   Genes: WP_015706969.1 or WP_015707947.1 or WP_015708873.1
2. ATP maintenance requirement (ATPM), EC 3.6.1.15, 3.6.1.3, 3.6.1.5
   ATP + H2O → ADP + H+ + Phosphate  (cytosol)
   Genes: none (spontaneous)

Nitrate Reduction Pathway
1. Nitrite Reductase (hydroxylamine forming) (NTRIR5)
   5 H+ + Nitrite + 2 Ferredoxin (reduced form 4:2) → H2O + 2 Ferredoxin (oxidized form 4:2) + Hydroxylamine  (cytosol)
   Genes: WP_015708421.1 and WP_015708422.1 and WP_015708423.1

Tyrosine metabolism
1. 2-oxo-hept-3-ene-1,7-dioate hydratase (OHEDH), EC 4.2.1.-
   H2O + 2-Oxohept-3-ene-1,7-dioate → 2,4-Dihydroxyhept-2-enedioate  (cytosol)
   Genes: WP_015708763.1

Photorespiration/Glyoxylate Degredation
1. Oxalate decarboxylase (OXADC), EC 4.1.1.2
   H+ + Oxalate → CO2 + Formate  (cytosol)
   Genes: WP_015708955.1

Respiration
1. Polyphosphate kinase (PPK2r)
   ATP + Diphosphate → ADP + Inorganic triphosphate  (cytosol)
   Genes: WP_015709360.1

Pentose and glucuronate interconversions
1. Ribitol transport in via proton symporter (Rbtt2)
   H+ [extracellular space] + Ribitol [extracellular space] → H+ [cytosol] + Ribitol [cytosol]
2. Ribitol dehydrogenase (RBTDG), EC 1.1.1.56
   NAD+ + Ribitol ⇌ H+ + NADH + D-Ribulose  (cytosol)
   Genes: WP_015708008.1

Secondary transporters
1. D sorbitol transport in via proton symport (SBTt2)
   H+ [extracellular space] + D-Sorbitol [extracellular space] → H+ [cytosol] + D-Sorbitol [cytosol]
   Genes: WP_015707460.1

Oxidoreduction of electron transfer metabolites
1. Succinyl-coA reductase (NADPH) (SSCOARy), EC 1.2.1.76
   H+ + NADPH + Succinyl-CoA ⇌ CoA + NADP+ + Succinic semialdehyde  (cytosol)

Sulfur Cysteine and methionine metabolism
1. Ferredoxin-sulfite reductase (SULR_syn), EC 1.8.7.1
   8 H+ + Sulfite + 6 Reduced ferredoxin → 3 H2O + Hydrogen sulfide + 6 Oxidized ferredoxin  (cytosol)

Lipopolysaccharide biosynthesis
1. DTDP-4-dehydrorhamnose reductase (TDPDRRr), EC 1.1.1.133
   DTDP-L-rhamnose + NADP+ ⇌ DTDP-4-dehydro-6-deoxy-L-mannose + H+ + NADPH  (cytosol)
   Genes: WP_015707820.1

Cofactor and Prosthetic Group Metabolism
1. Hydrogen peroxide reductase (thioredoxin) (THIORDXi), EC 1.11.1.16
   Hydrogen peroxide + Reduced thioredoxin → 2 H2O + Oxidized thioredoxin  (cytosol)
   Genes: WP_015706973.1

Glycine, serine, alanine, and threonine metabolism
1. L-allo-Threonine Aldolase (THRA2i), EC 4.1.2.5
   L-Allo-threonine → Acetaldehyde + Glycine  (cytosol)
   Genes: WP_015708963.1
2. Threonine aldolase (THRAi), EC 4.1.2.5
   L-Threonine → Acetaldehyde + Glycine  (cytosol)
   Genes: WP_015708963.1

ATP-driven transport
1. L-threonine transport via ABC system (THRabc)
   ATP [cytosol] + H2O [cytosol] + L-Threonine [extracellular space] → ADP [cytosol] + H+ [cytosol] + Phosphate [cytosol] + L-Threonine [cytosol]
   Genes: (WP_015706291.1 and WP_015708946.1 and WP_015708947.1 and WP_015708948.1 and WP_015708949.1) or (WP_015708948.1 and WP_015708949.1 and WP_015709570.1 and WP_015709573.1 and WP_015709579.1)

Aminosugar metabolism
1. UDP-N-acetyl-D-glucosamine 2-epimerase (Hydrolysis) (UAG2EMA), EC 5.1.3.7
   H2O + UDP-N-acetyl-D-glucosamine → N-Acetyl-D-mannosamine + H+ + UDP  (cytosol)